Organism: Candidatus Melainabacteria bacterium MEL.A1, genome GCA_001765415.1 (Other_Bacteria); 5 of 8 orthologous groups of one pathway present.

- PlsC, 1-acyl-sn-glycerol-3-phosphate acyltransferase (COG0204; EC 2.3.1.51): BHV42_00175 (AOR37705.1, 230 aa), BHV42_00180 (AOR37706.1, 233 aa), BHV42_05570 (AOR38708.1, 242 aa), BHV42_07175 (AOR39009.1, 277 aa)
- CdsA, CDP-diglyceride synthetase (COG0575; EC 2.7.7.41): BHV42_07610 (AOR39088.1, 292 aa)
- Cls, Phosphatidylserine/phosphatidylglycerophosphate/cardiolipin synthase (COG1502; EC 2.7.8.8): BHV42_00860 (AOR37826.1, 591 aa)
- PgsA, Phosphatidylglycerophosphate synthase (COG0558; EC 2.7.8.5): BHV42_00400 (AOR37744.1, 203 aa)
- PgpB, Membrane-associated phospholipid phosphatase (COG0671; EC 3.1.3.27): BHV42_06280 (AOR38842.1, 324 aa)
Not found in this genome: PlsB (COG2937), Psd (COG0688), PgpA (COG1267)

Pathway or system: Phospholipid biosynthesis.
